Path2Models BMID000000140964: Pyruvate metabolism
Organism: Vitis vinifera
36 reactions and 98 genes.
The model assigns no subsystems; reactions are grouped by the KEGG pathway of their KEGG reaction, so a group may be only a fragment of its pathway. Arrows are two-way because the pipeline did not curate directions.

reaction | equation | compartment | EC | gene rule | PMID
Succinate:ubiquinone oxidoreductase | succinate(2-) + Ubiquinone <-> Ubiquinol + fumarate(2-) | intracellular | 1.3.5.1 | LOC100244487 or LOC100254718 or LOC100262907 | -
(S)-malate hydro-lyase (fumarate-forming) | H2O + fumarate(2-) <-> (S)-malate | intracellular | 4.2.1.2 | LOC100256208 or LOC100264013 | -
(S)-malate:NAD+ oxidoreductase | H(+) + NADH(2-) + oxaloacetate <-> NAD(+) + (S)-malate | intracellular | 1.1.1.299, 1.1.1.37, 1.1.1.38 | MDH or LOC100232924 or LOC100247511 or LOC100248145 or LOC100253273 or LOC100253724 or LOC100256452 or LOC100260994 or LOC100265585 | -
(S)-malate:NAD+ oxidoreductase (decarboxylating) | NAD(+) + (S)-malate <-> NADH(2-) + CO(2) + pyruvate | intracellular | 1.1.1.38, 1.1.1.39, 1.1.1.40, 4.1.1.3 | LOC100241371 or LOC100261633 or VVME2 or NADP-ME or LOC100249166 | -
pyruvate:thiamin diphosphate acetaldehydetransferase (decarboxylating) | H(+) + H(+) + pyruvate + Thiamine diphosphate <-> CO(2) + 2-Hydroxyethyl-ThPP | intracellular | 1.2.4.1, 2.2.1.6, 4.1.1.1 | LOC100232858 or LOC100242845 or LOC100267272 or LOC100243322 or LOC100247469 or LOC100250049 or LOC100259931 or LOC100263880 or LOC100264409 or LOC100264423 or LOC100246801 or LOC100256605 or LOC100259979 or LOC100261174 or LOC100243846 or LOC100245266 or LOC100246037 or LOC100246616 or LOC100249200 or LOC100251123 or LOC100251405 | -
R03270 | H(+) + [Dihydrolipoyllysine-residue acetyltransferase] S-acetyldihydrolipoyllysine + Thiamine diphosphate <-> 2-Hydroxyethyl-ThPP + Enzyme N6-(lipoyl)lysine | intracellular | 1.2.4.1 | LOC100243322 or LOC100247469 or LOC100250049 or LOC100259931 or LOC100263880 or LOC100264409 or LOC100264423 or LOC100232858 or LOC100242845 or LOC100243846 or LOC100245266 or LOC100246037 or LOC100246616 or LOC100249200 or LOC100251123 or LOC100251405 or LOC100267272 | -
enzyme N6-(dihydrolipoyl)lysine:NAD+ oxidoreductase | H(+) + NADH(2-) + Enzyme N6-(lipoyl)lysine <-> dihydrolipoylprotein + NAD(+) | intracellular | 1.8.1.4 | LOC100246037 or LOC100246616 or LOC100251123 or LOC100244395 or LOC100254754 or LOC100244742 or LOC100245451 or LOC100248427 or LOC100258429 or LOC100232858 or LOC100242845 or LOC100243322 or LOC100243846 or LOC100245266 or LOC100247469 or LOC100249200 or LOC100250049 or LOC100251405 or LOC100259931 or LOC100263880 or LOC100264409 or LOC100264423 or LOC100267272 | -
acetyl-CoA:enzyme N6-(dihydrolipoyl)lysine S-acetyltransferase | dihydrolipoylprotein + acetyl-CoA(4-) <-> CoA + [Dihydrolipoyllysine-residue acetyltransferase] S-acetyldihydrolipoyllysine | intracellular | 2.3.1.12 | LOC100243846 or LOC100245266 or LOC100249200 or LOC100251405 or LOC100232858 or LOC100242845 or LOC100243322 or LOC100246037 or LOC100246616 or LOC100247469 or LOC100250049 or LOC100251123 or LOC100259931 or LOC100263880 or LOC100264409 or LOC100264423 or LOC100267272 | -
Acetaldehyde:NAD+ oxidoreductase | H2O + acetaldehyde + NAD(+) <-> 2 H(+) + NADH(2-) + acetate | intracellular | 1.17.1.4, 1.2.1.18, 1.2.1.19, 1.2.1.21, 1.2.1.22, 1.2.1.24, 1.2.1.28, 1.2.1.3, 1.2.1.31, 1.2.1.32, 1.2.1.36, 1.2.1.39, 1.2.1.41, 1.2.1.46, 1.2.1.47, 1.2.1.48, 1.2.1.5, 1.2.1.69, 1.2.1.8, 1.5.1.12 | LOC100247106 or LOC100248915 or LOC100252622 or LOC100253650 or LOC100259296 or LOC100261802 or LOC100262043 or LOC100266331 or LOC100267386 | -
ATP:acetate adenylyltransferase | H(+) + acetate + ATP <-> diphosphate(3-) + acetyl AMP | intracellular | 6.2.1.1 | LOC100263518 | -
acetyl adenylate:CoA acetyltransferase | H(+) + AMP + acetyl-CoA(4-) <-> CoA + acetyl AMP | intracellular | 6.2.1.1 | LOC100263518 | -
ATP:pyruvate,phosphate phosphotransferase | pyruvate + ATP + phosphate <-> H(+) + diphosphate(3-) + AMP + phosphoenolpyruvate | intracellular | 2.7.9.1 | LOC100247690 | -
ATP:pyruvate 2-O-phosphotransferase | pyruvate + ATP <-> H(+) + ADP + phosphoenolpyruvate | intracellular | 2.7.1.40 | LOC100244565 or LOC100246052 or LOC100246758 or LOC100247244 or LOC100255318 or LOC100255934 or LOC100256253 or LOC100257566 or LOC100261276 or LOC100262029 or LOC100265797 or LOC100267318 or LOC100853352 or LOC100242823 or LOC100244666 or LOC100258184 | -
ATP:oxaloacetate carboxy-lyase (transphosphorylating;phosphoenolpyruvate-forming) | CO(2) + ADP + phosphoenolpyruvate <-> ATP + oxaloacetate | intracellular | 4.1.1.49 | LOC100256754 or LOC100233103 or LOC100247335 or LOC100267525 | -
phosphate:oxaloacetate carboxy-lyase (adding phosphate;phosphoenolpyruvate-forming) | H(+) + oxaloacetate + phosphate <-> CO(2) + H2O + phosphoenolpyruvate | intracellular | 4.1.1.31 | LOC100233103 or LOC100247335 or LOC100267525 or LOC100256754 | -
(S)-Malate:NADP+ oxidoreductase(oxaloacetate-decarboxylating) | CO(2) + pyruvate + NADPH <-> NADP(+) + (S)-malate | intracellular | 1.1.1.38, 1.1.1.39, 1.1.1.40, 4.1.1.3 | VVME2 or NADP-ME or LOC100249166 or LOC100241371 or LOC100261633 | -
(S)-malate:NADP+ oxidoreductase | H(+) + oxaloacetate + NADPH <-> NADP(+) + (S)-malate | intracellular | 1.1.1.299, 1.1.1.82 | LOC100247974 | -
acetyl-CoA:glyoxylate C-acetyltransferase (thioester-hydrolysing, carboxymethyl-forming) | H2O + acetyl-CoA(4-) + glyoxylate <-> H(+) + CoA + (S)-malate | intracellular | 2.3.3.9, 4.1.3.2 | LOC100261216 | -
(S)-Lactate:oxaloacetate oxidoreductase | pyruvate + (S)-malate <-> (S)-lactate + oxaloacetate | intracellular | 1.1.99.7 | LOC100248878 or LOC100250615 | -
(S)-Lactate:NAD+ oxidoreductase | H(+) + NADH(2-) + pyruvate <-> (S)-lactate + NAD(+) | intracellular | 1.1.1.27 | LOC100248878 or LOC100250615 | -
(S)-Lactate:ferricytochrome-c 2-oxidoreductase | 2 H(+) + pyruvate + 2 ferrocytochrome c <-> (S)-lactate + 2 ferricytochrome c | intracellular | 1.1.2.3 | LOC100248878 or LOC100250615 | -
(R)-Lactate:ferricytochrome-c 2-oxidoreductase | 2 H(+) + pyruvate + 2 ferrocytochrome c <-> 2 ferricytochrome c + (R)-lactate | intracellular | 1.1.2.4 | LOC100242784 | -
(R)-S-Lactoylglutathione hydrolase | H(+) + (R)-lactate + glutathione <-> (R)-S-lactoylglutathionate(1-) + H2O | intracellular | 3.1.2.6 | LOC100243205 | -
(R)-S-Lactoylglutathione methylglyoxal-lyase (isomerizing) | methylglyoxal + glutathione <-> (R)-S-lactoylglutathionate(1-) | intracellular | 4.4.1.5 | LOC100244888 or LOC100247523 or LOC100252461 or LOC104880463 | -
GTP:oxaloacetate carboxy-lyase (adding GTP;phosphoenolpyruvate-forming) | H(+) + oxaloacetate + GTP <-> CO(2) + GDP(2-) + phosphoenolpyruvate | intracellular | 4.1.1.32 | LOC100233103 or LOC100247335 or LOC100256754 or LOC100267525 | -
pyruvate:ferredoxin 2-oxidoreductase (CoA-acetylating) | H(+) + CO(2) + reduced ferredoxin + acetyl-CoA(4-) <-> CoA + oxidized ferredoxin + pyruvate | intracellular | 1.2.7.-, 1.2.7.1 | LOC100243322 or LOC100243846 or LOC100245266 or LOC100246037 or LOC100246616 or LOC100247469 or LOC100249200 or LOC100250049 or LOC100251123 or LOC100251405 or LOC100259931 or LOC100263880 or LOC100264409 or LOC100264423 | -
NTP:pyruvate O2-phosphotransferase | pyruvate + ribonucleoside triphosphate <-> ribonucleoside diphosphate + phosphoenolpyruvate | intracellular | 2.7.1.40 | LOC100244565 or LOC100246052 or LOC100246758 or LOC100247244 or LOC100255318 or LOC100255934 or LOC100256253 or LOC100257566 or LOC100261276 or LOC100262029 or LOC100265797 or LOC100267318 or LOC100853352 | -
ITP:oxaloacetate carboxy-lyase (adding ITP; phosphoenolpyruvate-forming) | H(+) + CO(2) + phosphoenolpyruvate + IDP <-> ITP(3-) + oxaloacetate | intracellular | 4.1.1.32, 4.1.1.49 | LOC100233103 or LOC100247335 or LOC100256754 or LOC100267525 | -
ATP:pyruvate,water phosphotransferase | H2O + pyruvate + ATP <-> 2 H(+) + AMP + phosphoenolpyruvate + phosphate | intracellular | 2.7.9.2 | LOC100244565 or LOC100246052 or LOC100246758 or LOC100247244 or LOC100255318 or LOC100255934 or LOC100256253 or LOC100257566 or LOC100261276 or LOC100262029 or LOC100265797 or LOC100267318 or LOC100853352 | -
Acetyl-CoA:formate C-acetyltransferase | CoA + pyruvate <-> acetyl-CoA(4-) + formate | intracellular | 1.97.1.4, 2.3.1.54 | LOC100243322 or LOC100243846 or LOC100245266 or LOC100246037 or LOC100246616 or LOC100247469 or LOC100249200 or LOC100250049 or LOC100251123 or LOC100251405 or LOC100259931 or LOC100263880 or LOC100264409 or LOC100264423 | -
Acetyl-CoA:acetyl-CoA C-acetyltransferase | CoA + acetoacetyl-CoA(4-) <-> 2 acetyl-CoA(4-) | intracellular | 2.3.1.16, 2.3.1.9 | LOC100240809 or LOC100855181 | -
acetyl-CoA:3-methyl-2-oxobutanoate C-acetyltransferase (thioester-hydrolysing, carboxymethyl-forming) | H2O + acetyl-CoA(4-) + 3-methyl-2-oxobutanoate <-> H(+) + CoA + (2S)-2-isopropylmalate(2-) | intracellular | 2.3.3.13, 4.1.3.12 | LOC100249820 | -
Acetyl-CoA:carbon-dioxide ligase (ADP-forming) | H(+) + malonyl-CoA(5-) + ADP + phosphate <-> acetyl-CoA(4-) + ATP + bicarbonate | intracellular | 6.4.1.2 | LOC100247288 or LOC100251795 or LOC100254365 or LOC100256854 or LOC100266499 or LOC100266760 or accD | -
Acetate:CoA ligase (ADP-forming) | CoA + acetate + ATP <-> acetyl-CoA(4-) + ADP + phosphate | intracellular | 6.2.1.13 | LOC100263518 | -
Acetaldehyde:NADP+ oxidoreductase | H2O + NADP(+) + acetaldehyde <-> 2 H(+) + acetate + NADPH | intracellular | 1.2.1.3, 1.2.1.4, 1.2.1.5 | LOC100247106 or LOC100248915 or LOC100252622 or LOC100253650 or LOC100259296 or LOC100261802 or LOC100262043 or LOC100266331 or LOC100267386 | -
Acetyl phosphate phosphohydrolase | H2O + acetyl phosphate(2-) <-> H(+) + acetate + phosphate | intracellular | 3.6.1.7 | LOC100261830 | -